# BPC1 targets

Organism: Arabidopsis thaliana
Source: PlantRegMap

Targets from ChIP-seq or literature (1):
STK

Transcription factor gene: AT2G01930
